Biotin biosynthesis in Acinetobacter baumannii ATCC 17978-VU

Genome GCF_001593425.2 (Gammaproteobacteria); 6 of 8 orthologous groups present.

- UbiE, Ubiquinone/menaquinone biosynthesis C-methylase UbiE/MenG (COG2226): AUO97_RS02700 (WP_001003054.1, 194 aa), AUO97_RS04695 (WP_000194458.1, 264 aa), AUO97_RS04980 (WP_002019666.1, 274 aa), AUO97_RS09185 (WP_000064213.1, 315 aa), AUO97_RS09790 (WP_001217230.1, 197 aa), AUO97_RS14395 (WP_001029888.1, 223 aa), AUO97_RS16155 (WP_000934176.1, 255 aa)
- BioF, 7-keto-8-aminopelargonate synthetase (COG0156; EC 2.3.1.47): AUO97_RS11240 (WP_000054332.1, 385 aa)
- BioA, Adenosylmethionine-8-amino-7-oxononanoate aminotransferase (COG0161; EC 2.6.1.62): AUO97_RS00070 (WP_109104933.1, 460 aa), AUO97_RS11235 (WP_000131427.1, 426 aa)
- BioD, Dethiobiotin synthetase (COG0132; EC 6.3.3.3): AUO97_RS11250 (WP_000016601.1, 218 aa)
- BioB, Biotin synthase (COG0502; EC 2.8.1.6): AUO97_RS15100 (WP_000175360.1, 329 aa)
- BirA2, Biotin-protein ligase (COG0340; EC 6.3.4.15): AUO97_RS11180 (WP_000362835.1, 250 aa)
Not found in this genome: CypX (COG2124), BioW (COG1424)
